A pathway in Bos taurus.

Steps of the pathway:
- GABBR2 leads to PLCB4
- PLCB4 leads to PRKCZ
- PRKCZ leads to CAV2
- PRKCZ leads to MAPK9
- MAPK9 leads to DAB1:APLP2 complex
- AGRN leads to nAChRa4
- AGRN leads to nAChRa2
- GABBR2 leads to KCNJ6
- PLCB4 inhibits PIP2
- PRKCZ inhibits KCNJ6
- PIP2 leads to KCNJ6
- Syntaxin1:CASK:STXBP2 complex inhibits KCNMA1
- NCDN inhibits CAMK2G
- CAMK2G leads to KCNJ6
- SNW1 leads to CDH2:a-catenin complex
- CDH2:a-catenin complex leads to GRIK2:CASK complex
- CDH2:a-catenin complex leads to 2xLAR complex
- GRIK2:CASK complex inhibits CAMK2G
- RAP1GAP inhibits TERF2IP
- MAPK4 leads to MAPK9
- PIP2 leads to KCNQ2:ANK3 complex

Also drawn, without a connecting line: GlyRa2:GPHN complex; EphrinA5R:EFNA5 complex; GABRG2:GPHN complex; CADM1:EPB41L3:CASK complex; ATP2B1:CSN3:EPB41 complex; EPB41L1:CADM3 complex; CHL1:ANK3 complex; EPB41L2:EPB41 complex; CAV2:CASK:EPB41 complex; GRIN1:DAB1:Integrin a2 complex; STX2; GRIK2; CLSTN1; GRIN2B; KCNMA1; MAP4; CLASP1; NTNG1; NEO1

Gene products (42): CAV2, EPB41L2, MAPK4, CDH2, SNW1, MAP4, AGRN, CLSTN1, KCNJ6, CLASP1, KCNMA1, CASK, NCDN, GABRG2, MAPK9, ATP2B1, PLCB4, RAP1GAP, STX2, CAMK2G, CADM1, NEO1, GPHN, CSN3, DAB1, APLP2, KCNQ2, STXBP2, EPB41, EPB41L3, CHL1, NTNG1, TERF2IP, EFNA5, GRIN2B, GRIN1, ANK3, GRIK2, PRKCZ, GABBR2, EPB41L1, CADM3

Small molecules: PIP2 (HMDB0010032)

Pathway name: Splicing factor NOVA regulated synaptic proteins
Bos taurus pathway, WikiPathways WP4148
This pathway was inferred from Mus musculus pathway WP1983 (rev 89961)] with a 85.0% conversion rate.
Classified as: cadherin mediated signaling pathway

Synaptic Communication influenced by NOVA-splicing regulation.

Proteins on this pathway have targeted assays available via the CPTAC Assay Portal.

Diagram labels: PIP2; Legend; validated target; clip predicted target; validated target - predicted by bioinformatics; validated target - predicted by splicing microarray; validated target - predicted by clip; Pre-synaptic neuron; Post-synaptic neuron
Notes on components:
- CAV2: Validated target - predicted by splicing microarray
- EPB41L2: Validated target - predicted by splicing microarray
- MAPK4: Validated target - predicted by splicing microarray
- LAR: Validated target - predicted by splicing microarray
- SNW1: Validated target - predicted by splicing microarray
- MAP4: Validated target - predicted by bioinformatics
- AGRN: Validated target - predicted by splicing microarray
- CLSTN1: Validated target - predicted by splicing microarray
- EphrinA5R: Validated target - predicted by splicing microarray
- KCNJ6: CLIP predicted target
- CLASP1: Validated target - predicted by splicing microarray
- KCNMA1: Validated target - predicted by splicing microarray
- CASK: Validated target - predicted by splicing microarray
- NCDN: Validated target - predicted by splicing microarray
- GlyRa2: Validated target
- GABRG2: Validated target
- MAPK9: Validated target - predicted by CLIP
- ATP2B1: Validated target - predicted by splicing microarray
- PLCB4: Validated target - predicted by splicing microarray
- RAP1GAP: Validated target - predicted by splicing microarray
- STX2: Validated target - predicted by splicing microarray
- CAMK2G: Validated target - predicted by splicing microarray
- a-catenin: Validated target - predicted by splicing microarray
- CADM1: Validated target - predicted by splicing microarray
- NEO1: Validated target - predicted by CLIP
- nAChRa2: CLIP predicted target
- GPHN: Validated target - predicted by splicing microarray
- CSN3: Validated target - predicted by splicing microarray
- DAB1: Validated target - predicted by bioinformatics
- APLP2: Validated target - predicted by splicing microarray
- KCNQ2: Validated target - predicted by splicing microarray
- STXBP2: Validated target - predicted by splicing microarray
- EPB41: Validated target - predicted by splicing microarray
- EPB41L3: Validated target - predicted by splicing microarray
- CHL1: Validated target - predicted by splicing microarray
- NTNG1: Validated target - predicted by splicing microarray
- EFNA5: Validated target - predicted by splicing microarray
- GRIN2B: CLIP predicted target
- GRIN1: Validated target - predicted by splicing microarray
- ANK3: Validated target - predicted by splicing microarray
- GRIK2: Validated target - predicted by splicing microarray
- PRKCZ: CLIP predicted target
- GABBR2: CLIP predicted target
- nAChRa4: CLIP predicted target
- EPB41L1: Validated target - predicted by bioinformatics
- CADM3: Validated target - predicted by bioinformatics
- Integrin a2: Validated target - predicted by bioinformatics
References:
- Ule J et al. (2005) Nova regulates brain-specific splicing to shape the synapse. Nat Genet. PMID 16041372
- J. Ule et al. (2006) An RNA map predicting Nova-dependent splicing regulation. Nature. PMID 17065982